A KEGG organism pathway
Organism: Thalassomonas viridans (Prokaryotes > Bacteria > other Gammaproteobacteria > Thalassomonas)
Genes are placed on KEGG's reference pathway by orthology. The organism may not use every step.

Reactions
- 5-Oxopentanoate <=> Glutarate. 5-Oxopentanoate + NAD+ + H2O <=> Glutarate + NADH + H+ (R02401, EC 1.2.1.20). Catalysed by succinate-semialdehyde dehydrogenase / glutarate-semialdehyde dehydrogenase: SG34_005865.
- Glutarate => Glutaryl-CoA. Glutarate + Succinyl-CoA <=> Glutaryl-CoA + Succinate (R13035, EC 2.8.3.-). Catalysed by glutaryl-CoA transferase: SG34_014480.
- Glutaryl-CoA => Crotonoyl-CoA. Glutaryl-CoA + Electron-transferring flavoprotein <=> Crotonoyl-CoA + Reduced electron-transferring flavoprotein + CO2 (R02488, EC 1.3.8.6). Catalysed by glutaryl-CoA dehydrogenase: SG34_003410.
- Crotonoyl-CoA => (S)-3-Hydroxybutanoyl-CoA. (S)-3-Hydroxybutanoyl-CoA <=> Crotonoyl-CoA + H2O (R03026, EC 4.2.1.17). Catalysed by 3-hydroxyacyl-CoA dehydrogenase / enoyl-CoA hydratase / 3-hydroxybutyryl-CoA epimerase: SG34_020085, fadJ (SG34_021385); 3-hydroxyacyl-CoA dehydrogenase / enoyl-CoA hydratase / 3-hydroxybutyryl-CoA epimerase / enoyl-CoA isomerase: fadB (SG34_025200).
- (S)-3-Hydroxybutanoyl-CoA <=> Acetoacetyl-CoA. (S)-3-Hydroxybutanoyl-CoA + NAD+ <=> Acetoacetyl-CoA + NADH + H+ (R01975, EC 1.1.1.35). Catalysed by 3-hydroxyacyl-CoA dehydrogenase / enoyl-CoA hydratase / 3-hydroxybutyryl-CoA epimerase: SG34_020085, fadJ; 3-hydroxyacyl-CoA dehydrogenase / enoyl-CoA hydratase / 3-hydroxybutyryl-CoA epimerase / enoyl-CoA isomerase: fadB.
- Acetoacetyl-CoA => Acetyl-CoA. 2 Acetyl-CoA <=> CoA + Acetoacetyl-CoA (R00238, EC 2.3.1.9). Catalysed by acetyl-CoA C-acetyltransferase: SG34_011690, SG34_020090.
- L-Lysine <=> D-Lysine (R00460, EC 5.1.1.10). Catalysed by amino-acid racemase: SG34_005160.
- L-2-Aminoadipate 6-semialdehyde <=> L-2-Aminoadipate (R13037). Catalysed by L-aminoadipate-semialdehyde dehydrogenase: SG34_033505.
- (R)-2-Hydroxyglutarate <=> 2-Oxoglutarate (R13036, EC 1.1.-.-). Catalysed by (R)-2-hydroxyglutarate dehydrogenase: SG34_015710.
- [Dihydrolipoyllysine-residue succinyltransferase] S-glutaryldihydrolipoyllysine => Glutaryl-CoA. Glutaryl-CoA + Enzyme N6-(dihydrolipoyl)lysine <=> CoA + [Dihydrolipoyllysine-residue succinyltransferase] S-glutaryldihydrolipoyllysine (R02571, EC 2.3.1.61). Catalysed by 2-oxoglutarate dehydrogenase E2 component (dihydrolipoamide succinyltransferase): odhB (SG34_009260).
- Enzyme N6-(dihydrolipoyl)lysine => Enzyme N6-(lipoyl)lysine. Enzyme N6-(dihydrolipoyl)lysine + NAD+ <=> Enzyme N6-(lipoyl)lysine + NADH + H+ (R07618, EC 1.8.1.4). Catalysed by dihydrolipoyl dehydrogenase: lpdA (SG34_003750), SG34_020770.
- 4-Trimethylammoniobutanoate => Carnitine. 4-Trimethylammoniobutanoate + 2-Oxoglutarate + Oxygen <=> Carnitine + Succinate + CO2 (R02397, EC 1.14.11.1). Catalysed by gamma-butyrobetaine dioxygenase: SG34_003345.

This pathway is Lysine degradation - Thalassomonas viridans.
KEGG pathway tvd00310
Class: Metabolism > Amino acid metabolism
